DTDP-L-rhamnose biosynthesis in Saccharopolyspora hirsuta

Class: Carbohydrate biosynthesis. Proteins placed by automatic annotation (unreviewed entries).

Other members. Genes: rfbD (F1721_33470, A0A5M7BDC2)
